Gut microbiome atlas model msp_0784: Porphyrin and chlorophyll metabolism
Organism: unclassified Ruminococcaceae (metagenomic species pangenome msp_0784)
14 reactions.
The model file names no subsystems; reactions are grouped by the subsystem or pathway that their identifiers have in BiGG, VMH, KEGG or MetaCyc, so a group may be only a fragment of its pathway.

- 2 5-Aminolevulinate -> 2 H2O + H+ + Porphobilinogen in the cytosol. 5-Aminolevulinate hydro-lyase(adding 5-aminolevulinate and (EC 4.2.1.24), no gene assigned.
- H2O + 4 Porphobilinogen -> 4 NH3 + Hydroxymethylbilane in the cytosol. Porphobilinogen ammonia-lyase (polymerizing) (EC 2.5.1.61, 4.3.1.8), no gene assigned.
- Hydroxymethylbilane <-> H2O + UroporphyrinogenIII in the cytosol. Hydroxymethylbilane hydro-lyase(cyclizing) (EC 4.2.1.75), no gene assigned.
- Protoporphyrin + Fe2+ -> Heme + 2 H+ in the cytosol. Protoporphyrin ferro-lyase (EC 4.99.1.1), no gene assigned.
- 5-Aminolevulinate <-> L-Glutamate1-semialdehyde in the cytosol. (S)-4-Amino-5-oxopentanoate 4,5-aminomutase (EC 5.4.3.8), no gene assigned.
- NADPH + H+ + L-Glutamyl-tRNA-Glu <-> NADP + L-Glutamate1-semialdehyde + tRNA-Glu in the cytosol. L-glutamate-semialdehyde: NADP+ (EC 1.2.1.70), no gene assigned.
- ATP + L-Glutamate + H+ + tRNA-Glu -> PPi + AMP + L-Glutamyl-tRNA-Glu in the cytosol. L-Glutamate:tRNA(Glu) ligase (AMP-forming) (EC 6.1.1.17, 6.1.1.24), no gene assigned.
- H2O + alpha-Ribazole 5'-phosphate -> Phosphate + H+ + alpha-Ribazole in the cytosol. alpha-ribazole 5-phosphate phosphatase (EC 3.1.3.73), no gene assigned.
- NADP + Precorrin 6B <-> NADPH + H+ + Precorrin 6A in the cytosol. precorrin-6Y:NADP+ oxidoreductase (EC 1.3.1.54), no gene assigned.
- NADPH + H+ + Cobalt-precorrin 6 <-> NADP + Cobalt-precorrin 6B in the cytosol. precorrin-6A reductase (EC 1.3.1.54), no gene assigned.
- ATP + Cbl <-> Calomide + Triphosphate in the cytosol. cob(I)alamin adenosyltransferase (EC 2.5.1.17), no gene assigned.
- 2 S-Adenosyl-L-methionine + Precorrin 6B <-> CO2 + 2 S-Adenosyl-homocysteine + 2 H+ + Precorrin 8 in the cytosol. S-Adenosyl-L-methionine:1-precorrin-6Y C5,15-methyltransferase (EC 2.1.1.132), no gene assigned.
- CO2 + S-Adenosyl-homocysteine + Cobalt-precorrin 8 -> S-Adenosyl-L-methionine + Cobalt-precorrin 7 in the cytosol. rxn07589 (EC 2.1.1.196), no gene assigned.
- 2 S-Adenosyl-L-methionine + CoproporphyrinogenIII <-> 2 CO2 + 2 L-Methionine + ProtoporphyrinogenIX + 2 5'-Deoxyadenosine in the cytosol. coproporphyrinogen-III:S-adenosyl-L-methionine (EC 1.3.99.22), no gene assigned.